Pathway: RNA polymerase - Neisseria bacilliformis
KEGG pathway nbc03020
Organism: Neisseria bacilliformis (Prokaryotes > Bacteria > Betaproteobacteria > Neisseria)
The steps and any description are KEGG's general ones. This genome's genes are matched to them by orthology.
Class: Genetic Information Processing > Transcription

Genes
* rpoB (H3L91_02345): DNA-directed RNA polymerase subunit beta [K03043; EC 2.7.7.6]
* rpoC (H3L91_02350): DNA-directed RNA polymerase subunit beta' [K03046; EC 2.7.7.6]
* rpoA (H3L91_01975): DNA-directed RNA polymerase subunit alpha [K03040; EC 2.7.7.6]
* H3L91_09560: DNA-directed RNA polymerase subunit omega [K03060; EC 2.7.7.6]
